A KEGG organism pathway
Organism: Acinetobacter faecalis ANC 7201
The steps and any description are KEGG's general ones. This genome's genes are matched to them by orthology.
Only part of this genome's gene assignments is listed here.

Reactions
* L-Methionine => S-Adenosyl-L-methionine. Orthophosphate + Diphosphate + S-Adenosyl-L-methionine <=> ATP + L-Methionine + H2O (R00177, EC 2.5.1.6). Catalysed by S-adenosylmethionine synthetase: metK (P3S51_06090).

Name of this pathway: Biosynthesis of various plant secondary metabolites - Acinetobacter faecalis ANC 7201
KEGG pathway afal00999
Class: Metabolism > Biosynthesis of other secondary metabolites
